[NiFe] hydrogenase maturation in Streptomyces luteogriseus

Class: Protein modification. Proteins placed by automatic annotation (unreviewed entries).

Member. Genes: BJ965_007036 (A0A7W7GKY2)
  C-terminal L-cysteinyl-[HypE protein] + carbamoyl phosphate + ATP + H2O = C-terminal S-carboxamide-L-cysteinyl-[HypE protein] + AMP + phosphate + diphosphate + H(+) [RHEA:55636]
